Methionine biosynthesis in Bacterioplanes sanyensis NV9

Genome GCF_002237535.1 (Gammaproteobacteria); 7 of 10 orthologous groups present.

- ThrA, Homoserine dehydrogenase (COG0460; EC 1.1.1.3): CHH28_RS18100 (WP_094061639.1, 431 aa)
- MetC, Cystathionine gamma-synthase (COG0626; EC 2.5.1.48): CHH28_RS02115 (WP_199243981.1, 397 aa), CHH28_RS15045 (WP_094061081.1, 402 aa)
- MET17, O-acetylhomoserine sulfhydrylase (COG2873; EC 2.5.1.49): CHH28_RS01600 (WP_094058670.1, 423 aa)
- MetE, Methionine synthase II (cobalamin-independent) (COG0620; EC 2.1.1.14): CHH28_RS08525 (WP_094059908.1, 342 aa)
- MetH1, Methionine synthase I (cobalamin-dependent), methyltransferase domain (COG0646; EC 2.1.1.13): CHH28_RS14100 (WP_094060910.1, 1235 aa)
- MetH2, Methionine synthase I, cobalamin-binding domain (COG1410; EC 2.1.1.13): CHH28_RS14100 (WP_094060910.1, 1235 aa)
- MetK, S-adenosylmethionine synthetase (COG0192; EC 2.5.1.6): CHH28_RS05580 (WP_094059388.1, 403 aa)
Not found in this genome: MetA (COG1897), MET2 (COG2021), MetK2 (COG1812)
